Organism: Citrullus lanatus

Inferred computationally, by protein orthology, from the curated rice pathway; names of forms and residue numbers follow that pathway's proteins.

Steps (the source gives no order):

Step 1: Expression of IAA6
Outputs: Cla012649
Compartment: nucleoplasm

Step 2: Expression of FSM
Outputs: Cla000629
Compartment: nucleoplasm

Members (2): Cla000629, Cla012649

Name of the pathway: Crown root development
Plant Reactome R-CLA-9030680

Parent pathway: Root structure development